Organism: Gopherus agassizii. Proteins placed by automatic annotation (unreviewed entries).

Other members. Genes: ENSGAGG00000024876.1 (A0A452J3P6)

Pathway: glycerol degradation via glycerol kinase pathway (polyol metabolism) in Gopherus agassizii.
